Methionine Metabolism in Celeribacter halophilus CGMCC 1 8891
Subsystem of EMBL GEMs Celeribacter halophilus CGMCC 1 8891, a genome-scale metabolic model of Celeribacter halophilus CGMCC 1 8891. It holds 14 reactions and 11 genes.
The model file names no subsystems; reactions are grouped by the subsystem or pathway that their identifiers have in BiGG, VMH, KEGG or MetaCyc, so a group may be only a fragment of its pathway.

reaction | equation | compartment | EC | gene rule | PMID
Adenosylhomocysteinase | S-Adenosyl-L-homocysteine + H2O <-> Adenosine + L-Homocysteine | cytosol | 3.3.1.1 | ahcY [WP_066601017_1] | -
Methionine synthase | 5-Methyltetrahydrofolate + L-Homocysteine -> H+ + L-Methionine + 5,6,7,8-Tetrahydrofolate | cytosol | 2.1.1.13 | bmt [WP_066604794_1] or metH [WP_066606260_1] | -
Methionine adenosyltransferase | ATP + H2O + L-Methionine -> S-Adenosyl-L-methionine + Phosphate + Diphosphate | cytosol | 2.5.1.6 | metK [WP_066606957_1] | -
Methionine oxidation (spontaneous) | Hydrogen peroxide + L-Methionine -> H2O + L-Methionine Sulfoxide | cytosol | - | none (spontaneous) | -
L-methionine-S-oxide reductase | L-Methionine Sulfoxide + Reduced thioredoxin -> H2O + L-Methionine + Oxidized thioredoxin | cytosol | 1.8.4.14 | (trxA [WP_066600994_1] and msrA [WP_066607235_1]) or (trxC [WP_066605568_1] and msrA [WP_066607235_1]) | -
Methionine oxidation 2 (spontaneous) | Hydrogen peroxide + L-Methionine -> H2O + L-methionine-R-sulfoxide | cytosol | - | none (spontaneous) | -
L-methionine-R-sulfoxide reductase | L-methionine-R-sulfoxide + Reduced thioredoxin -> H2O + L-Methionine + Oxidized thioredoxin | cytosol | 1.8.4.14 | msrB [WP_066599819_1] | -
METS | 5-Methyltetrahydrofolate + L-Homocysteine -> L-Methionine + 5,6,7,8-Tetrahydrofolate | cytosol | 2.1.1.13 | metH [WP_066606260_1] | -
Homoserine O trans acetylase | Acetyl-CoA + L-Homoserine <-> Coenzyme A + O Acetyl L homoserine | cytosol | 2.3.1.31 | LX82_RS17410 [WP_066599175_1] or LX82_RS03555 [WP_066607535_1] | -
O acetylhomoserine  thiol  lyase | Hydrogen sulfide + O Acetyl L homoserine -> Acetate + H+ + L-Homocysteine | cytosol | 2.5.1.49 | LX82_RS03555 [WP_066607535_1] | -
Homoserine O-succinyltransferase | L-Homoserine + Succinyl-CoA -> Coenzyme A + O-Succinyl-L-homoserine | cytosol | 2.3.1.46 | LX82_RS17410 [WP_066599175_1] | -
O-succinylhomoserine lyase (L-cysteine) | L-Cysteine + O-Succinyl-L-homoserine -> L-Cystathionine + H+ + Succinate | cytosol | 2.5.1.48 | LX82_RS03555 [WP_066607535_1] | -
Cystathionine b-lyase | L-Cystathionine + H2O -> L-Homocysteine + Ammonium + Pyruvate | cytosol | 4.4.1.8 | LX82_RS08115 [WP_066604735_1] or LX82_RS03555 [WP_066607535_1] | -
O-succinylhomoserine lyase (H2S) | Hydrogen sulfide + O-Succinyl-L-homoserine -> H+ + L-Homocysteine + Succinate | cytosol | 2.5.1.48 | LX82_RS03555 [WP_066607535_1] | -

Genes: ahcY, LX82_RS03555, LX82_RS08115, LX82_RS17410, metK, bmt, metH, trxA, msrA, trxC, msrB